One subsystem of SRR22360824_bin.21 (ParkinsonLab/Chicken_microbiome), a genome-scale metabolic model of Candidatus Gallimonas gallistercoris: 35 reactions and 29 genes.

1. ATP:pyruvate 2-O-phosphotransferase, EC 2.7.1.40
   H+ + ADP + Phosphoenolpyruvate -> Pyruvate + ATP  (cytosol)
   Genes: k141_21779_6182_5001
   KEGG R00200; MetaNetX MNXR103371

2. (S)-Lactate:NAD+ oxidoreductase, EC 1.1.1.27
   NAD + L-Lactate <-> Pyruvate + H+ + NADH  (cytosol)
   Genes: k141_179328_1578_2978
   KEGG R00703; MetaNetX MNXR101040

3. acetyl-CoA:phosphate acetyltransferase, EC 2.3.1.8
   Phosphate + Acetyl-CoA <-> CoA + Acetylphosphate  (cytosol)
   Genes: k141_22634_4201_2834
   KEGG R00230; MetaNetX MNXR103319

4. GTP:pyruvate 2-O-phosphotransferase, EC 2.7.1.40
   H+ + Phosphoenolpyruvate + GDP -> Pyruvate + GTP  (cytosol)
   Genes: k141_204485_27513_28817
   KEGG R00430; MetaNetX MNXR100460

5. CTP:pyruvate 2-O-phosphotransferase, EC 2.7.1.40
   H+ + Phosphoenolpyruvate + CDP -> Pyruvate + CTP  (cytosol)
   Genes: k141_66866_1586_6
   KEGG R00572; MetaNetX MNXR103373

6. UTP:pyruvate 2-O-phosphotransferase, EC 2.7.1.40
   H+ + UDP + Phosphoenolpyruvate -> Pyruvate + UTP  (cytosol)
   Genes: k141_72265_7060_5813
   KEGG R00659; MetaNetX MNXR103372

7. ITP:pyruvate 2-O-phosphotransferase, EC 2.7.1.40
   H+ + Phosphoenolpyruvate + IDP -> Pyruvate + ITP  (cytosol)
   Genes: k141_178841_3082_1925 or k141_190338_402_1583
   KEGG R00724; MetaNetX MNXR103374

8. Ethanol:NAD+ oxidoreductase, EC 1.1.1.1
   NAD + Ethanol <-> H+ + NADH + Acetaldehyde  (cytosol)
   Genes: k141_4209_2548_3504 or k141_57102_8559_7501
   KEGG R00754; MetaNetX MNXR95725

9. D-glucose-6-phosphate aldose-ketose-isomerase, EC 5.3.1.9
   D-glucose-6-phosphate <-> D-fructose-6-phosphate  (cytosol)
   Genes: k141_138224_1117_2367 or k141_40304_38443_39894
   KEGG R00771; MetaNetX MNXR106678

10. beta-D-Glucose 6-phosphate ketol-isomerase, EC 5.3.1.9
   beta-D-Glucose 6-phosphate <-> D-fructose-6-phosphate  (cytosol)
   Genes: k141_71186_773_1687

11. Glycerol:NAD+ oxidoreductase, EC 1.1.1.21, 1.1.1.139
   NAD + Glycerol <-> H+ + NADH + D-Glyceraldehyde  (cytosol)
   Genes: k141_122065_148_1398 or k141_152106_4913_5878
   KEGG R01036; MetaNetX MNXR95709

12. dATP:pyruvate 2-O-phosphotransferase, EC 2.7.1.40
   H+ + Phosphoenolpyruvate + dADP -> Pyruvate + dATP  (cytosol)
   Genes: k141_874_2356_3501
   KEGG R01138; MetaNetX MNXR97145

13. 2-Phospho-D-glycerate 2,3-phosphomutase, EC 5.4.2.12
   2-Phospho-D-glycerate <-> 3-Phosphoglycerate  (cytosol)
   Genes: k141_75918_18226_18888
   KEGG R01518; MetaNetX MNXR102547

14. D-Ribulose-5-phosphate 3-epimerase, EC 5.1.3.1
   D-Ribulose5-phosphate <-> D-Xylulose5-phosphate  (cytosol)
   Genes: k141_44857_4573_6228
   KEGG R01529; MetaNetX MNXR104083

15. dGTP:pyruvate 2-O-phosphotransferase, EC 2.7.1.40
   H+ + Phosphoenolpyruvate + dGDP -> Pyruvate + dGTP  (cytosol)
   Genes: k141_161865_3888_2506
   KEGG R01858; MetaNetX MNXR95613

16. Retinol:NAD+ oxidoreductase, EC 1.1.1.1
   NAD + Retinol <-> H+ + NADH + Retinal  (cytosol)
   Genes: k141_155902_10249_9683
   KEGG R02124; MetaNetX MNXR103439

17. NTP:pyruvate O2-phosphotransferase, EC 2.7.1.40
   H+ + Phosphoenolpyruvate + NDP -> Pyruvate + NTP  (cytosol)
   Genes: k141_183738_13623_12748
   KEGG R02320; MetaNetX MNXR107441

18. Propane-1,3-diol:NAD+ 1-oxidoreductase, EC 1.1.1.1
   H+ + NADH + Propanal <-> NAD + Optal  (cytosol)
   Genes: k141_53281_6599_7687
   KEGG R02377; MetaNetX MNXR95727

19. Phenylethylalcohol:NAD+ oxidoreductase, EC 1.1.1.1
   NAD + 2-phenylethanol <-> H+ + NADH + alpha-Tolualdehyde  (cytosol)
   Genes: k141_53281_6599_7687
   KEGG R02611; MetaNetX MNXR95722

20. alpha-D-Glucose 6-phosphate ketol-isomerase, EC 5.3.1.9
   D-glucose-6-phosphate <-> beta-D-Glucose 6-phosphate  (cytosol)
   Genes: k141_183738_11739_10759

21. 3-Mercaptolactate:NAD+ oxidoreductase, EC 1.1.1.27
   NAD + 3-Mercaptolactate <-> H+ + NADH + Mercaptopyruvate  (cytosol)
   Genes: k141_53281_2093_1179
   KEGG R03104; MetaNetX MNXR107949

22. 4-Hydroxyphenylethanol:NAD+ oxidoreductase, EC 1.1.1.1
   NAD + Tyrosol <-> H+ + NADH + 4-Hydroxyphenylacetaldehyde  (cytosol)
   Genes: k141_196407_8288_9055
   KEGG R04304; MetaNetX MNXR108795

23. rxn03282, EC 1.1.1.1
   NAD + 5beta-Cholestane-3alpha,7alpha,26-triol <-> H+ + NADH + 3alpha,7alpha-Dihydroxy-5beta-cholestan-26-al  (cytosol)
   Genes: k141_122065_148_1398
   KEGG R04805; MetaNetX MNXR109129

24. 3,4-Dihydroxyphenylethyleneglycol:NAD+ oxidoreductase, EC 1.1.1.1
   NAD + 3,4-Dihydroxyphenylethyleneglycol <-> H+ + NADH + 3,4-Dihydroxymandelaldehyde  (cytosol)
   Genes: k141_53281_6599_7687
   KEGG R04880; MetaNetX MNXR94833

25. 3-Methylbutanol:NAD(P) oxidoreductase, EC 1.1.1.1
   NAD + Isoamyl alcohol <-> H+ + NADH + 3-Methylbutanal  (cytosol)
   Genes: k141_167470_3948_5057
   MetaNetX MNXR95720

26. 1-hydroxymethylnaphthalene:NAD+ oxidoreductase, EC 1.1.1.1
   NAD + 1-Naphthalenemethanol <-> H+ + NADH + 1-Naphthaldehyde  (cytosol)
   Genes: k141_122065_148_1398
   KEGG R06917; MetaNetX MNXR110642

27. (2-naphthyl)methanol:NAD+ oxidoreductase, EC 1.1.1.1
   NAD + (2-Naphthyl)methanol <-> H+ + NADH + 2-Naphthaldehyde  (cytosol)
   Genes: k141_122065_148_1398
   KEGG R06927; MetaNetX MNXR110652

28. Trichloroethanol:NAD+ oxidoreductase, EC 1.1.1.1
   H+ + NADH + Chloral hydrate -> H2O + NAD + Trichloroethanol  (cytosol)
   Genes: k141_119254_14713_12800
   KEGG R07105; MetaNetX MNXR110813

29. alcophosphamide:NAD+ oxidoreductase, EC 1.1.1.1
   H+ + NADH + Aldophosphamide <-> NAD + Alcophosphamide  (cytosol)
   Genes: k141_122065_148_1398
   KEGG R08281; MetaNetX MNXR111836

30. 2-phenyl-1,3-propanediol monocarbamate:NAD+ oxidoreductase, EC 1.1.1.1
   NAD + 2-Phenyl-1,3-propanediol monocarbamate <-> H+ + NADH + 3-Carbamoyl-2-phenylpropionaldehyde  (cytosol)
   Genes: k141_122065_148_1398
   KEGG R08306; MetaNetX MNXR111858

31. 4-hydroxy-5-phenyltetrahydro-1,3-oxazin-2-one:NAD+ oxidoreductase, EC 1.1.1.1
   NAD + 4-Hydroxy-5-phenyltetrahydro-1,3-oxazin-2-one <-> H+ + NADH + 5-Phenyl-1,3-oxazinane-2,4-dione  (cytosol)
   Genes: k141_53281_6599_7687
   KEGG R08310; MetaNetX MNXR111862

32. trans-3-Chloro-2-propene-1-ol:NAD+ oxidoreductase, EC 1.1.1.1
   NAD + trans-3-Chloro-2-propene-1-ol <-> H+ + NADH + 3-Chloroallyl aldehyde  (cytosol)
   Genes: k141_122065_148_1398
   KEGG R05233; MetaNetX MNXR109409

33. cis-3-Chloro-2-propene-1-ol:NAD+ oxidoreductase, EC 1.1.1.1
   NAD + cis-3-Chloro-2-propene-1-ol <-> H+ + NADH + cis-3-Chloroallyl aldehyde  (cytosol)
   KEGG R05234; MetaNetX MNXR109410

34. alpha-D-Glucose 6-phosphate ketol-isomerase, EC 5.3.1.9
   6-O-phosphonato-alpha-D-glucopyranose <-> 6-O-phosphonato-beta-D-fructofuranose  (cytosol)
   Genes: k141_53281_2093_1170

35. Ribulose Phosphate 3 Epimerase, EC 5.1.3.1
   L-ribulose-5-phosphate <-> L-Xylulose 5-phosphate  (cytosol)
   Genes: k141_50481_5826_3058

Genes: k141_21779_6182_5001, k141_22634_4201_2834, k141_204485_27513_28817, k141_66866_1586_6, k141_72265_7060_5813, k141_179328_1578_2978, k141_178841_3082_1925, k141_190338_402_1583, k141_4209_2548_3504, k141_57102_8559_7501, k141_138224_1117_2367, k141_40304_38443_39894, k141_122065_148_1398, k141_152106_4913_5878, k141_874_2356_3501, k141_75918_18226_18888, k141_44857_4573_6228, k141_161865_3888_2506, k141_155902_10249_9683, k141_183738_13623_12748, k141_53281_6599_7687, k141_183738_11739_10759, k141_53281_2093_1179, k141_71186_773_1687, k141_196407_8288_9055, k141_167470_3948_5057, k141_119254_14713_12800, k141_53281_2093_1170, k141_50481_5826_3058

Subsystem: heterolactic fermentation